EMBL GEMs Novosphingobium naphthalenivorans NBRC 102051: Cysteine Metabolism
Organism: Novosphingobium naphthalenivorans NBRC 102051
13 reactions and 25 genes.
The model file names no subsystems; reactions are grouped by the subsystem or pathway that their identifiers have in BiGG, VMH, KEGG or MetaCyc, so a group may be only a fragment of its pathway.

- Cys-Gly + H2O -> L-Cysteine + Glycine in the cytosol. Alanyl aminopeptidase (cys-gly) (EC 3.4.13.18), encoded by WP_067733588.1 or WP_067736349.1 or WP_067737250.1 or WP_067739163.1 or WP_084384910.1.
- O-Acetyl-L-serine + Reduced thioredoxin + Thiosulfate <-> Acetate + L-Cysteine + H+ + Sulfite + Oxidized thioredoxin in the cytosol. Cysteine synthase  Thiosulfate (EC 2.5.1.47, 2.5.1.49, 4.2.99.8), encoded by WP_067734655.1.
- L-Cysteine + H2O -> Hydrogen sulfide + Ammonium + Pyruvate in the cytosol. Cysteine Desulfhydrase (EC 4.4.1.8), encoded by WP_067733244.1.
- O-Acetyl-L-serine + Hydrogen sulfide -> Acetate + L-Cysteine + H+ in the cytosol. Cysteine synthase (EC 2.5.1.65), encoded by WP_020819407.1 or WP_067733706.1 or WP_067733976.1 or WP_067734140.1 or WP_067734655.1.
- L-Cysteine -> L-Alanine + Sulfur in the cytosol. Cysteine desulfurase, encoded by WP_067737250.1.
- O-Acetyl-L-serine + Hydrogen sulfide -> Acetate + L-Cysteine in the cytosol. Cysteine synthase (EC 2.5.1.47, 2.5.1.65), encoded by WP_067734655.1.
- ATP + GTP + H2O + Sulfate -> Adenosine 5'-phosphosulfate + GDP + Phosphate + Diphosphate in the cytosol. Sulfate adenyltransferase (EC 2.7.7.4), encoded by WP_067735960.1 or (WP_067732953.1 and WP_067735742.1).
- Adenosine 5'-phosphosulfate + ATP -> ADP + H+ + 3'-Phosphoadenylyl sulfate in the cytosol. Adenylyl-sulfate kinase (EC 2.7.1.25), encoded by WP_084385143.1.
- 3'-Phosphoadenylyl sulfate + Reduced thioredoxin -> 2 H+ + Adenosine 3',5'-bisphosphate + Sulfite + Oxidized thioredoxin in the cytosol. Phosphoadenylyl-sulfate reductase (thioredoxin) (EC 1.8.4.8), encoded by WP_067733259.1 or WP_067736444.1.
- H2O + Adenosine 3',5'-bisphosphate -> AMP + Phosphate in the cytosol. 3',5'-bisphosphate nucleotidase (EC 3.1.3.7), encoded by WP_067732259.1 or WP_067733956.1 or WP_067735736.1.
- Glutaredoxin (reduced) + 3'-Phosphoadenylyl sulfate -> Glutaredoxin (oxidized) + 2 H+ + Adenosine 3',5'-bisphosphate + Sulfite in the cytosol. Phosphoadenylyl-sulfate reductase (glutaredoxin) (EC 1.8.4.8), encoded by WP_067732004.1 or WP_067734411.1.
- Acetyl-CoA + L-Serine <-> O-Acetyl-L-serine + CoA in the cytosol. Serine O-acetyltransferase (EC 2.3.1.30), encoded by WP_067736321.1 or WP_084384902.1.
- O-Acetyl-L-serine + Thiosulfate -> Acetate + S-Sulfo-L-cysteine in the cytosol. O-acetyl-L-serine sulfhydrylase (EC 2.5.1.47), encoded by WP_067732512.1 or WP_067734655.1.

Genes: WP_084385143.1, WP_067734655.1, WP_067733588.1, WP_067736349.1, WP_067737250.1, WP_067739163.1, WP_084384910.1, WP_067732259.1, WP_067733956.1, WP_067735736.1, WP_067733244.1, WP_020819407.1, WP_067733706.1, WP_067733976.1, WP_067734140.1, WP_067733259.1, WP_067736444.1, WP_067732004.1, WP_067734411.1, WP_067735960.1, WP_067732953.1, WP_067735742.1, WP_067736321.1, WP_084384902.1, WP_067732512.1